Pentose and glucuronate interconversions in Roseicitreum antarcticum CGMCC 1 8894
Subsystem of EMBL GEMs Roseicitreum antarcticum CGMCC 1 8894, a genome-scale metabolic model of Roseicitreum antarcticum CGMCC 1 8894. It holds 3 reactions and 2 genes.
The model file names no subsystems; reactions are grouped by the subsystem or pathway that their identifiers have in BiGG, VMH, KEGG or MetaCyc, so a group may be only a fragment of its pathway.

1. Ribitol transport in via proton symporter
   H+ [extracellular space] + Ribitol [extracellular space] => H+ [cytosol] + Ribitol [cytosol]

2. Ribitol dehydrogenase, EC 1.1.1.56
   NAD+ + Ribitol <=> H+ + NADH + D-Ribulose  (cytosol)
   Genes: WP_092886463.1

3. RBK Dr, EC 2.7.1.16, 2.7.1.47
   ATP + D-Ribulose => ADP + H+ + D-Ribulose 5-phosphate  (cytosol)
   Genes: WP_092892801.1

Genes: WP_092892801.1, WP_092886463.1